# Mismatch repair - Lolium rigidum (rigid ryegrass)
KEGG pathway lrd03430
Organism: Lolium rigidum (rigid ryegrass) (Eukaryotes > Plants > Monocots > Grass family)
Genes are placed on KEGG's reference pathway by orthology. The organism may not use every step.
Class: Genetic Information Processing > Replication and repair

[Genes]
  124652713: DNA polymerase delta catalytic subunit-like [K02327; EC 2.7.7.7]
  124674025: LOW QUALITY PROTEIN: DNA polymerase delta catalytic subunit-like [K02327; EC 2.7.7.7]
  124681253: DNA polymerase delta catalytic subunit-like [K02327; EC 2.7.7.7]
  124695123: DNA polymerase delta small subunit-like [K02328]
  124695129: DNA polymerase delta small subunit [K02328]
  124666582: single-stranded DNA-binding protein, mitochondrial [K03111]
  124661695: nucleolin 2-like isoform X1 [K03504]
  124664942: nucleolin 2-like [K03504]
  124655200: DNA polymerase delta subunit 4 [K03505]
  124682954: uncharacterized protein LOC124682954 [K03505]
  124682955: uncharacterized protein LOC124682955 [K03505]
  124684715: uncharacterized protein LOC124684715 [K03505]
  124688829: proliferating cell nuclear antigen [K04802]
  124688833: proliferating cell nuclear antigen [K04802]
  124671068: LOW QUALITY PROTEIN: endonuclease MutS2-like [K07456]
  124646875: replication protein A 70 kDa DNA-binding subunit C-like [K07466]
  124646880: replication protein A 70 kDa DNA-binding subunit C-like [K07466]
  124647196: replication protein A 70 kDa DNA-binding subunit C-like [K07466]
  124649860: replication protein A 70 kDa DNA-binding subunit C-like [K07466]
  124650414: replication protein A 70 kDa DNA-binding subunit C-like [K07466]
  124693282: replication protein A 70 kDa DNA-binding subunit A-like [K07466]
  124693354: replication protein A 70 kDa DNA-binding subunit A-like [K07466]
  124696897: replication protein A 70 kDa DNA-binding subunit B-like [K07466]
  124708680: replication protein A 70 kDa DNA-binding subunit C-like [K07466]
  124663369: DNA mismatch repair protein MLH1-like isoform X1 [K08734]
  124649469: DNA mismatch repair protein MSH2 [K08735]
  124672562: DNA mismatch repair protein MSH3 [K08736]
  124678775: DNA mismatch repair protein MSH3-like [K08736]
  124653363: DNA mismatch repair protein MSH6 [K08737]
  124657692: DNA mismatch repair protein MSH7-like [K08737]
  124664799: DNA mismatch repair protein MSH7-like [K08737]
  124653836: DNA mismatch repair protein MLH3-like isoform X1 [K08739]
  124654520: DNA mismatch repair protein MLH3-like [K08739]
  124657570: replication protein A 32 kDa subunit A-like [K10739]
  124669155: replication protein A 32 kDa subunit A-like [K10739]
  124679433: replication protein A 32 kDa subunit A-like [K10739]
  124681234: replication protein A 32 kDa subunit B-like [K10739]
  124687601: replication protein A 32 kDa subunit B-like [K10739]
  124687605: replication protein A 32 kDa subunit B-like [K10739]
  124692553: replication protein A 32 kDa subunit B-like [K10739]
  124692554: replication protein A 32 kDa subunit B-like [K10739]
  124665259: replication protein A 14 kDa subunit-like [K10740]
  124667390: replication protein A 14 kDa subunit-like [K10740]
  124681242: replication protein A 14 kDa subunit-like [K10740]
  124659409: exonuclease 1 [K10746; EC 3.1.-.-]
  124683378: exonuclease 1 [K10746; EC 3.1.-.-]
  124681220: DNA ligase 1 [K10747; EC 6.5.1.1, 6.5.1.6, 6.5.1.7]
  124697347: replication factor C subunit 1-like [K10754]
  124702883: replication factor C subunit 1-like [K10754]
  124702894: replication factor C subunit 1-like [K10754]
  124654517: replication factor C subunit 2 [K10755]
  124655148: replication factor C subunit 2-like [K10755]
  124675214: replication factor C subunit 4 [K10755]
  124678191: replication factor C subunit 4-like [K10755]
  124647796: replication factor C subunit 3-like [K10756]
  124647799: replication factor C subunit 3-like [K10756]
  124688573: replication factor C subunit 3 isoform X1 [K10756]
  124690786: replication factor C subunit 3-like [K10756]
  124700790: replication factor C subunit 5-like [K10756]
  124700900: replication factor C subunit 5 [K10756]
  124685913: DNA mismatch repair protein PMS1-like isoform X1 [K10858]
  124687864: DNA mismatch repair protein PMS1 [K10858]
